Organism: Solanum lycopersicum
Source: MapMan bin assignment (PLAZA 5.0)

Genes assigned to this bin (3):
- LOC101246328 (alanine aminotransferase 2-like)
- LOC101260239 (alanine aminotransferase 2)
- Solyc03g123610.4

MapMan bin: Amino acid metabolism > biosynthesis > pyruvate family > alanine > alanine aminotransferase
Identifier: 4.1.3.1.1
Parent bin: Amino acid metabolism > biosynthesis > pyruvate family > alanine
